Tetrahydrofolate biosynthesis in Planctopirus hydrillae

Class: Cofactor biosynthesis. Proteins placed by automatic annotation (unreviewed entries).

Sub-pathway: 7,8-dihydrofolate from 2-amino-4-hydroxy-6-hydroxymethyl-7,8-dihydropteridine diphosphate and 4-aminobenzoate
Step 1 of 2: dihydropteroate synthase (EC 2.5.1.15). Genes: A6X21_20670 (A0A1C3EI07)
  (7,8-dihydropterin-6-yl)methyl diphosphate + 4-aminobenzoate = 7,8-dihydropteroate + diphosphate [RHEA:19949]

Not placed at a step:
Other members. Genes: A6X21_22520 (A0A1C3EDC4)
